L-serine biosynthesis in Porphyromonas catoniae ATCC 51270

Class: Amino-acid biosynthesis. Proteins placed by automatic annotation (unreviewed entries).

Sub-pathway: L-serine from 3-phospho-D-glycerate
Step 2 of 3: phosphoserine transaminase (EC 2.6.1.52). Genes: serC (HMPREF0636_1005, Z4WVD8)
  O-phospho-L-serine + 2-oxoglutarate = 3-phosphooxypyruvate + L-glutamate [RHEA:14329]
  4-(phosphooxy)-L-threonine + 2-oxoglutarate = (R)-3-hydroxy-2-oxo-4-phosphooxybutanoate + L-glutamate [RHEA:16573]
